# Multi-process regulation > pyrophosphate homeostasis > plastidial pyrophosphatase

Organism: Oryza sativa ssp. japonica
Source: MapMan bin assignment (PLAZA 5.0)

Genes assigned to this bin (1):
- LOC4330852 (soluble inorganic pyrophosphatase 6, chloroplastic)

Identifier: 27.6.2
Parent bin: Multi-process regulation > pyrophosphate homeostasis
